Organism: Mesorhizobium prunaredense. Proteins placed by automatic annotation (unreviewed entries).

Sub-pathway: ADP-L-glycero-beta-D-manno-heptose from D-glycero-beta-D-manno-heptose 7-phosphate
Step 1 of 4: D-glycero-beta-D-manno-heptose-7-phosphate kinase (EC 2.7.1.167); D-glycero-beta-D-manno-heptose 1-phosphate adenylyltransferase (EC 2.7.7.70). Genes: hldE (BQ8794_30077, A0A1R3V9R8)
  D-glycero-beta-D-manno-heptose 7-phosphate + ATP = D-glycero-beta-D-manno-heptose 1,7-bisphosphate + ADP + H(+) [RHEA:27473]
  D-glycero-beta-D-manno-heptose 1-phosphate + ATP + H(+) = ADP-D-glycero-beta-D-manno-heptose + diphosphate [RHEA:27465]
Step 4 of 4: ADP-glyceromanno-heptose 6-epimerase (EC 5.1.3.20). Genes: waaD (BQ8794_30079, A0A1R3V9P5)
  ADP-D-glycero-beta-D-manno-heptose = ADP-L-glycero-beta-D-manno-heptose [RHEA:17577]

Pathway: ADP-L-glycero-beta-D-manno-heptose biosynthesis (nucleotide-sugar biosynthesis) in Mesorhizobium prunaredense.
